MapMan bin: Protein modification > methylation > type-II arginine N-methyltransferase (PRMT7)
Species: Carpinus fangiana
Database: MapMan bin assignment (PLAZA 5.0)
Identifier: 18.10.3
Parent bin: Protein modification > methylation

Genes assigned to this bin (1):
- Cfa012713
